A KEGG organism pathway
Organism: Delphinapterus leucas (beluga whale) (Eukaryotes > Animals > Mammals > Artiodactyla)
Projected from a reference pathway through KEGG orthologs, so not all of it need apply to this organism.

Genes
* RPL6 (111162741): LOW QUALITY PROTEIN: 60S ribosomal protein L6 [K02934]
* RPLP0 (111162779): 60S acidic ribosomal protein P0 [K02941]
* 111162846: small subunit ribosomal protein S27e [K02978]
* MRPL40 (111162955): 39S ribosomal protein L40, mitochondrial [K17421]
* 111162987: small subunit ribosomal protein S27e [K02978]
* 111163307: large subunit ribosomal protein L11e [K02868]
* RPL11 (111163335): 60S ribosomal protein L11 isoform X1 [K02868]
* RPS15A (111163544): 40S ribosomal protein S15a isoform X3 [K02957]
* MRPL42 (111163602): 39S ribosomal protein L42, mitochondrial isoform X1 [K17423]
* MRPS23 (111163714): 28S ribosomal protein S23, mitochondrial [K17402]
* MRPS6 (111163832): 28S ribosomal protein S6, mitochondrial [K02990]
* RPL5 (111164096): 60S ribosomal protein L5 isoform X1 [K02932]
* MRPL52 (111164187): 39S ribosomal protein L52, mitochondrial isoform X1 [K17433]
* 111164283: small subunit ribosomal protein S27e [K02978]
* RPS25 (111164306): 40S ribosomal protein S25 [K02975]
* RPS17 (111164718): 40S ribosomal protein S17 [K02962]
* RPL15 (111164782): 60S ribosomal protein L15 [K02877]
* 111164825: large subunit ribosomal protein L4e [K02930]
* MRPS28 (111164964): 28S ribosomal protein S28, mitochondrial [K17407]
* RPL8 (111165130): 60S ribosomal protein L8 [K02938]
* MRPL13 (111165204): 39S ribosomal protein L13, mitochondrial [K02871]
* RPS13 (111165272): 40S ribosomal protein S13 [K02953]
* MRPL35 (111165395): 39S ribosomal protein L35, mitochondrial isoform X1 [K02916]
* MRPS14 (111165701): 28S ribosomal protein S14, mitochondrial [K02954]
* MRPL15 (111165826): 39S ribosomal protein L15, mitochondrial [K02876]
* RPS20 (111165866): 40S ribosomal protein S20 [K02969]
* 111165885: small subunit ribosomal protein S12e [K02951]
* RPL36 (111165964): 60S ribosomal protein L36 [K02920]
* MRPL54 (111165969): 39S ribosomal protein L54, mitochondrial [K17435]
* 111166056: large subunit ribosomal protein L9e [K02940]
* 111166085: small subunit ribosomal protein S26e [K02976]
* RPS28 (111166123): 40S ribosomal protein S28 [K02979]
* MRPL4 (111166124): 39S ribosomal protein L4, mitochondrial [K02926]
* MRPL45 (111166264): 39S ribosomal protein L45, mitochondrial isoform X1 [K17426]
* MRPL27 (111166272): 39S ribosomal protein L27, mitochondrial [K02899]
* MRPL10 (111166358): 39S ribosomal protein L10, mitochondrial isoform X1 [K02864]
* 111166387: small subunit ribosomal protein S27e [K02978]
* RPL23 (111166395): 60S ribosomal protein L23 [K02894]
* RPL19 (111166402): 60S ribosomal protein L19 [K02885]
* RPL27 (111166417): 60S ribosomal protein L27 [K02901]
* RPL18A (111166592): 60S ribosomal protein L18a [K02882]
* UBA52 (111166602): ubiquitin-60S ribosomal protein L40 [K02927]
* MRPL34 (111166616): 39S ribosomal protein L34, mitochondrial [K02914]
* RACK1 (111166694): receptor of activated protein C kinase 1 [K14753]
* 111166942: large subunit ribosomal protein LP1 [K02942]
* MRPL24 (111167035): 39S ribosomal protein L24, mitochondrial [K02895]
* RPS27 (111167159): 40S ribosomal protein S27 [K02978]
* DAP3 (111167173): 28S ribosomal protein S29, mitochondrial isoform X1 [K17408]
* MRPL18 (111167605): 39S ribosomal protein L18, mitochondrial isoform X1 [K02881]
* RPS7 (111167994): 40S ribosomal protein S7 [K02993]
* 111168127: large subunit ribosomal protein L15e [K02877]
* MRPL3 (111168167): large subunit ribosomal protein L3 [K02906]
* 111168183: large subunit ribosomal protein L3 [K02906]
* RPL32 (111168944): 60S ribosomal protein L32 [K02912]
* MRPS25 (111168951): 28S ribosomal protein S25, mitochondrial [K17404]
* 111168968: small subunit ribosomal protein S27e [K02978]
* 111169049: small subunit ribosomal protein S5e [K02989]
* RPL39 (111169062): 60S ribosomal protein L39 [K02924]
* MRPL53 (111169087): 39S ribosomal protein L53, mitochondrial [K17434]
* 111169107: large subunit ribosomal protein L44e [K02929]
* MRPL19 (111169116): 39S ribosomal protein L19, mitochondrial [K02884]
* RPL27A (111169156): 60S ribosomal protein L27a [K02900]
* MRPL17 (111169193): 39S ribosomal protein L17, mitochondrial [K02879]
* MRPL55 (111169309): 39S ribosomal protein L55, mitochondrial isoform X1 [K17436]
* MRPL46 (111169338): 39S ribosomal protein L46, mitochondrial isoform X1 [K17427]
* MRPS11 (111169340): 28S ribosomal protein S11, mitochondrial isoform X1 [K02948]
* RPSA (111169451): 40S ribosomal protein SA [K02998]
* RPL14 (111169459): 60S ribosomal protein L14 [K02875]
* MRPL9 (111169741): 39S ribosomal protein L9, mitochondrial [K02939]
* MRPS21 (111169786): 28S ribosomal protein S21, mitochondrial [K02970]
* 111169915: large subunit ribosomal protein L30e [K02908]
* RPS5 (111170062): 40S ribosomal protein S5 [K02989]
* RPLP2 (111170303): 60S acidic ribosomal protein P2 [K02943]
* MRPL23 (111170321): 39S ribosomal protein L23, mitochondrial isoform X1 [K02892]
* 111170388: large subunit ribosomal protein L10e [K02866]
* RPS4X (111170441): 40S ribosomal protein S4, X isoform [K02987]
* RPS15 (111170505): 40S ribosomal protein S15 [K02958]
* RPL9 (111170542): 60S ribosomal protein L9 [K02940]
* MRPS18B (111170654): 28S ribosomal protein S18b, mitochondrial [K16174]
* RPL10 (111170958): 60S ribosomal protein L10 isoform X1 [K02866]
* 111170984: large subunit ribosomal protein L23 [K02892]
* 111171325: large subunit ribosomal protein L23Ae [K02893]
* RPL34 (111171492): 60S ribosomal protein L34 [K02915]
* 111171664: small subunit ribosomal protein S27e [K02978]
* RPL37A (111171810): 60S ribosomal protein L37a isoform X1 [K02921]
* MRPL44 (111171876): 39S ribosomal protein L44, mitochondrial [K17425; EC 3.1.26.-]
* RPL35A (111171896): 60S ribosomal protein L35a [K02917]
* 111172141: large subunit ribosomal protein L15e [K02877]
* MRPL43 (111172384): 39S ribosomal protein L43, mitochondrial [K17424]
* 111172414: large subunit ribosomal protein L37e [K02922]
* 111172485: large subunit ribosomal protein L44e [K02929]
* RPL36AL (111173189): 60S ribosomal protein L36a-like [K02929]
* RPS29 (111173191): 40S ribosomal protein S29 [K02980]
* RPL10L (111173292): 60S ribosomal protein L10-like isoform X1 [K02866]
* 111173698: small subunit ribosomal protein S26e [K02976]
* MRPL47 (111173794): 39S ribosomal protein L47, mitochondrial [K17428]
* RPS26 (111173889): 40S ribosomal protein S26 [K02976]
* RPL22L1 (111174094): 60S ribosomal protein L22-like 1 [K02891]
* 111174132: large subunit ribosomal protein L12e [K02870]
* 111174211: small subunit ribosomal protein S26e [K02976]
* RPL29 (111174331): 60S ribosomal protein L29 isoform X1 [K02905]
* RPS6 (111174698): 40S ribosomal protein S6 isoform X1 [K02991]
* 111174901: small subunit ribosomal protein S26e [K02976]
* MRPL33 (111174936): 39S ribosomal protein L33, mitochondrial isoform X1 [K02913]
* MRPL39 (111175045): 39S ribosomal protein L39, mitochondrial isoform X1 [K17420]
* RPL21 (111175178): 60S ribosomal protein L21 [K02889]
* MRPS31 (111175268): 28S ribosomal protein S31, mitochondrial [K17410]
* MRPS15 (111175591): LOW QUALITY PROTEIN: 28S ribosomal protein S15, mitochondrial [K02956]
* 111175709: small subunit ribosomal protein S27e [K02978]
* RPS8 (111175728): 40S ribosomal protein S8 [K02995]
* MRPL37 (111175844): 39S ribosomal protein L37, mitochondrial [K17418]
* 111176023: large subunit ribosomal protein L6e [K02934]
* 111176505: large subunit ribosomal protein L10e [K02866]
* 111176508: large subunit ribosomal protein L44e [K02929]
* 111176605: small subunit ribosomal protein S27e [K02978]
* MRPL51 (111176666): 39S ribosomal protein L51, mitochondrial [K17432]
* MRPS35 (111176874): 28S ribosomal protein S35, mitochondrial isoform X1 [K17413]
* 111176891: small subunit ribosomal protein S15Ae [K02957]
* 111176919: large subunit ribosomal protein L30e [K02908]
* MRPL41 (111176970): 39S ribosomal protein L41, mitochondrial [K17422]
* 111176998: large subunit ribosomal protein L37Ae [K02921]
* RPL7A (111177052): 60S ribosomal protein L7a [K02936]
* MRPS2 (111177081): 28S ribosomal protein S2, mitochondrial isoform X1 [K02967]
* RPL12 (111177206): 60S ribosomal protein L12 [K02870]
* RPL35 (111177224): 60S ribosomal protein L35 [K02918]
* 111177320: small subunit ribosomal protein S30e [K02983]
* 111177413: small subunit ribosomal protein S15 [K02956]
* RSL24D1 (111177635): probable ribosome biogenesis protein RLP24 [K02896]
* MRPS33 (111177645): 28S ribosomal protein S33, mitochondrial [K17411]
* RPS27L (111177690): 40S ribosomal protein S27-like [K02978]
* RPL4 (111177744): 60S ribosomal protein L4 [K02930]
* RPLP1 (111177771): 60S acidic ribosomal protein P1 [K02942]
* 111177936: large subunit ribosomal protein L30e [K02908]
* 111178109: small subunit ribosomal protein S26e [K02976]
* 111178176: small subunit ribosomal protein S26e [K02976]
* RPL36A (111178232): large subunit ribosomal protein L44e [K02929]
* 111178321: large subunit ribosomal protein L26e [K02898]
* MRPL36 (111178546): 39S ribosomal protein L36, mitochondrial isoform X1 [K02919]
* RPS18 (111178676): 40S ribosomal protein S18 [K02964]
* RPS10 (111178700): 40S ribosomal protein S10 [K02947]
* MRPS10 (111178814): 28S ribosomal protein S10, mitochondrial isoform X1 [K02946]
* MRPL2 (111178842): 39S ribosomal protein L2, mitochondrial [K02886]
* MRPS18A (111178865): 39S ribosomal protein S18a, mitochondrial [K02963]
* MRPL14 (111178867): 39S ribosomal protein L14, mitochondrial isoform X1 [K02874]
* 111179087: small subunit ribosomal protein S26e [K02976]
* MRPS22 (111179239): 28S ribosomal protein S22, mitochondrial [K17401]
* 111179375: large subunit ribosomal protein L39e [K02924]
* RPL13 (111179379): 60S ribosomal protein L13 [K02873]
* 111179745: small subunit ribosomal protein S11e [K02949]
* 111179889: large subunit ribosomal protein L13Ae [K02872]
* RPL17 (111180267): 60S ribosomal protein L17 isoform X1 [K02880]
* RPS11 (111180620): 40S ribosomal protein S11 [K02949]
* RPL13A (111180621): 60S ribosomal protein L13a [K02872]
* RPL18 (111180661): 60S ribosomal protein L18 [K02883]
* RPS19 (111180798): 40S ribosomal protein S19 [K02966]
* RPS16 (111180870): 40S ribosomal protein S16 [K02960]
* MRPS12 (111180880): 28S ribosomal protein S12, mitochondrial [K02950]
* RPS9 (111181030): 40S ribosomal protein S9 [K02997]
* RPL28 (111181034): 60S ribosomal protein L28 isoform X1 [K02903]
* 111181263: small subunit ribosomal protein S27e [K02978]
* 111181889: large subunit ribosomal protein L22e [K02891]
* 111182066: small subunit ribosomal protein S26e [K02976]
* MRPS17 (111182093): 28S ribosomal protein S17, mitochondrial [K02961]
* 111182554: large subunit ribosomal protein L23e [K02894]
* 111182600: large subunit ribosomal protein LP1 [K02942]
* MRPL12 (111182702): 39S ribosomal protein L12, mitochondrial isoform X1 [K02935]
* 111182806: large subunit ribosomal protein LP1 [K02942]
* MRPL38 (111182810): 39S ribosomal protein L38, mitochondrial isoform X1 [K17419]
* MRPS7 (111182838): 28S ribosomal protein S7, mitochondrial [K02992]
* RPL38 (111182874): 60S ribosomal protein L38 [K02923]
* RPS14 (111183095): 40S ribosomal protein S14 [K02955]
* MRPL22 (111183143): 39S ribosomal protein L22, mitochondrial isoform X1 [K02890]
* 111183209: large subunit ribosomal protein L22e [K02891]
* 111183294: large subunit ribosomal protein L44e [K02929]
* MRPS16 (111183515): 28S ribosomal protein S16, mitochondrial [K02959]
* RPS24 (111183547): 40S ribosomal protein S24 isoform X1 [K02974]
* MRPL21 (111183640): 39S ribosomal protein L21, mitochondrial [K02888]
* MRPL11 (111183708): 39S ribosomal protein L11, mitochondrial [K02867]
* MRPL49 (111183770): 39S ribosomal protein L49, mitochondrial [K17430]
* FAU (111183778): ubiquitin-like protein fubi and ribosomal protein S30 [K02983]
* 111183841: small subunit ribosomal protein S4e [K02987]
* MRPL16 (111183914): 39S ribosomal protein L16, mitochondrial isoform X1 [K02878]
* MRPS26 (111184379): 28S ribosomal protein S26, mitochondrial isoform X1 [K17405]
* MRPL32 (111184501): 39S ribosomal protein L32, mitochondrial [K02911]
* MRPS24 (111184541): 28S ribosomal protein S24, mitochondrial [K17403]
* RPL24 (111184591): 60S ribosomal protein L24 [K02896]
* RPS23 (111184687): 40S ribosomal protein S23 [K02973]
* MRPL48 (111184841): 39S ribosomal protein L48, mitochondrial isoform X1 [K17429]
* RPS3 (111184870): 40S ribosomal protein S3 [K02985]
* MRPL28 (111185095): 39S ribosomal protein L28, mitochondrial [K02902]
* MRPS34 (111185155): 28S ribosomal protein S34, mitochondrial [K17412]
* RPL3L (111185163): 60S ribosomal protein L3-like [K02925]
* RPS2 (111185165): 40S ribosomal protein S2 [K02981]
* 111185281: small subunit ribosomal protein S19e [K02966]
* RPL26L1 (111185470): 60S ribosomal protein L26-like 1 [K02898]
* RPL7 (111185640): 60S ribosomal protein L7 [K02937]
* MRPS27 (111185706): 28S ribosomal protein S27, mitochondrial isoform X1 [K17406]
* RPL23A (111185845): 60S ribosomal protein L23a [K02893]
* RPL26 (111185861): 60S ribosomal protein L26 [K02898]
* 111185880: small subunit ribosomal protein S27e [K02978]
* KGD4 (111185942): 28S ribosomal protein S36, mitochondrial [K17414]
* 111186164: small subunit ribosomal protein S26e [K02976]
* RPL3 (111186363): 60S ribosomal protein L3 [K02925]
* RPS27A (111186557): ubiquitin-40S ribosomal protein S27a [K02977]
* 111186561: small subunit ribosomal protein S4e [K02987]
* RPS21 (111186767): 40S ribosomal protein S21 [K02971]
* MRPS30 (111186874): 39S ribosomal protein S30, mitochondrial [K17409]
* 111187164: small subunit ribosomal protein S4e [K02987]
* RPL37 (111187173): 60S ribosomal protein L37 [K02922]
* MRPL20 (111187212): 39S ribosomal protein L20, mitochondrial [K02887]
* RPL22 (111187298): 60S ribosomal protein L22 [K02891]
* MRPS5 (111187404): 28S ribosomal protein S5, mitochondrial isoform X1 [K02988]
* RPL31 (111187434): 60S ribosomal protein L31 [K02910]
* MRPS9 (111187520): 28S ribosomal protein S9, mitochondrial [K02996]
* MRPL30 (111187539): 39S ribosomal protein L30, mitochondrial [K02907]
* MRPS18C (111187551): 28S ribosomal protein S18c, mitochondrial [K02963]
* MRPL1 (111187652): 39S ribosomal protein L1, mitochondrial isoform X2 [K02863]
* RPS3A (111187743): 40S ribosomal protein S3a [K02984]
* MRPL50 (111188017): 39S ribosomal protein L50, mitochondrial isoform X1 [K17431]
* 115802674: large subunit 5S ribosomal RNA [K01981]
* 115803398: large subunit 5S ribosomal RNA [K01981]
* 115803711: large subunit 5S ribosomal RNA [K01981]
* 115803912: small subunit ribosomal protein S27e [K02978]
* B6K20_mgr02 (31412973): 12S ribosomal RNA [K26191]
* B6K20_mgr01 (31412975): 16S ribosomal RNA [K26192]

Name of this pathway: Ribosome - Delphinapterus leucas (beluga whale)
KEGG pathway dle03010
Class: Genetic Information Processing > Translation
